Lipoprotein biosynthesis (signal peptide cleavage) in Coleofasciculus chthonoplastes PCC 7420

Class: Protein modification. Proteins placed by automatic annotation (unreviewed entries).

Other members. Genes: lspA (MC7420_6789, B4VWP4)
